Pathway: Teichoic acid biosynthesis - Shimwellia blattae
KEGG pathway ebt00552
Organism: Shimwellia blattae (Prokaryotes > Bacteria > Enterobacteria > Shimwellia)
Projected from a reference pathway through KEGG orthologs, so not all of it need apply to this organism.
Class: Metabolism > Glycan biosynthesis and metabolism

Teichoic acids (TAs) are a class of cell surface glycopolymers found in the cell wall of Gram-positive bacteria. They are anionic polymers consisting of glycerol phosphate (GroP) or ribitol phosphate (RboP) repeat units linked by phosphodiester bonds. There are two types of teichoic acids: wall teichoic acid (WTA), which is attached to peptidoglycan by a disaccharide linkage unit, and lipoteichoic acid (LTA), which is attached to the plasma membrane by the Glc-DAG anchor. The repat units of both WTA and LTA may further be modified by glycosyl residues and/or D-alanine esters, generating structural variations.

## Reactions
di-trans,poly-cis-Undecaprenyl diphosphate => di-trans,poly-cis-Undecaprenyl phosphate. di-trans,poly-cis-Undecaprenyl diphosphate + H2O <=> di-trans,poly-cis-Undecaprenyl phosphate + Orthophosphate (R05627, EC 3.6.1.27). Catalysed by undecaprenyl-diphosphatase: bacA (EBL_c05380); undecaprenyl-diphosphatase: ybjG (EBL_c25690).
UDP-N-acetyl-D-glucosamine + di-trans,poly-cis-Undecaprenyl phosphate => N-Acetyl-alpha-D-glucosaminyl-diphospho-ditrans,octacis-undecaprenol. UDP-N-acetyl-D-glucosamine + di-trans,poly-cis-Undecaprenyl phosphate <=> N-Acetyl-alpha-D-glucosaminyl-diphospho-ditrans,octacis-undecaprenol + UMP (R12859, EC 2.7.8.33). Catalysed by UDP-GlcNAc:undecaprenyl-phosphate/decaprenyl-phosphate GlcNAc-1-phosphate transferase: rfe (EBL_c38010).
